Organism: Lepeophtheirus salmonis. Proteins placed by automatic annotation (unreviewed entries).

Sub-pathway: 7,8-dihydroneopterin triphosphate from GTP
Step 1 of 1: GTP cyclohydrolase I (EC 3.5.4.16). Genes: GCH1 (D3PH88)
  GTP + H2O = 7,8-dihydroneopterin 3'-triphosphate + formate + H(+) [RHEA:17473]

Pathway: 7,8-dihydroneopterin triphosphate biosynthesis (cofactor biosynthesis) in Lepeophtheirus salmonis.
